Fatty acid biosynthesis in Klugiella xanthotipulae

Class: Lipid metabolism. Proteins placed by automatic annotation (unreviewed entries).

Member: beta-ketoacyl-[acyl-carrier-protein] synthase III (EC 2.3.1.180). Genes: fabH (FB466_2072, A0A543HS98)
  malonyl-[ACP] + acetyl-CoA + H(+) = 3-oxobutanoyl-[ACP] + CO2 + CoA [RHEA:12080]
Member: beta-ketoacyl-[acyl-carrier-protein] synthase I (EC 2.3.1.41); beta-ketoacyl-[acyl-carrier-protein] synthase II (EC 2.3.1.179). Genes: FB466_2070 (A0A543HS14)
  a fatty acyl-[ACP] + malonyl-[ACP] + H(+) = a 3-oxoacyl-[ACP] + holo-[ACP] + CO2 [RHEA:22836]
  (9Z)-hexadecenoyl-[ACP] + malonyl-[ACP] + H(+) = 3-oxo-(11Z)-octadecenoyl-[ACP] + holo-[ACP] + CO2 [RHEA:55040]
Other members. Genes: acpP (FB466_2071, A0A543HS21)
